Threonine biosynthesis in Fontisphaera persica B-154

Genome GCF_024832785.1 (Verrucomicrobiota); 2 of 3 orthologous groups present.

- SrkA, Homoserine kinase (COG2334; EC 2.7.1.39): NXS98_RS07750 (WP_283847904.1, 368 aa)
  L-homoserine + ATP = O-phospho-L-homoserine + ADP + H(+)
- ThrC, Threonine synthase (COG0498; EC 4.2.3.1): NXS98_RS12405 (WP_283845318.1, 445 aa)
  O-phospho-L-homoserine + H2O = L-threonine + phosphate
Not found in this genome: ThrB (COG0083)
